# RNA biosynthesis > organelle machinery > RNA polymerase activities > plastid-encoded RNA polymerase (PEP) complex > regulatory co-factor components

Organism: Saccharum spontaneum
Source: MapMan bin assignment (PLAZA 5.0)

RNA biosynthesis > organelle machinery > RNA polymerase activities > plastid-encoded RNA polymerase (PEP) complex > regulatory co-factor components > component TAC5 (3):
Sspon.05G0007120-1A, Sspon.05G0007120-2B, Sspon.05G0007120-3D

RNA biosynthesis > organelle machinery > RNA polymerase activities > plastid-encoded RNA polymerase (PEP) complex > regulatory co-factor components > FSD2-interacting component PRDA1 (3):
Sspon.01G0062740-1P, Sspon.01G0062740-1D, Sspon.01G0062740-2P

RNA biosynthesis > organelle machinery > RNA polymerase activities > plastid-encoded RNA polymerase (PEP) complex > regulatory co-factor components > component TAC7 (2):
- Sspon.03G0031550-1B
- Sspon.03G0031550-2D

RNA biosynthesis > organelle machinery > RNA polymerase activities > plastid-encoded RNA polymerase (PEP) complex > regulatory co-factor components > component TAC9 (3):
Sspon.03G0026690-1B, Sspon.03G0026690-2C, Sspon.03G0026690-3D

RNA biosynthesis > organelle machinery > RNA polymerase activities > plastid-encoded RNA polymerase (PEP) complex > regulatory co-factor components > component TAC13 (3):
- Sspon.01G0031550-1A
- Sspon.01G0031550-2B
- Sspon.01G0031550-3D

RNA biosynthesis > organelle machinery > RNA polymerase activities > plastid-encoded RNA polymerase (PEP) complex > regulatory co-factor components > component TAC16 (2):
Sspon.07G0010660-1A Sspon.07G0010660-2B

RNA biosynthesis > organelle machinery > RNA polymerase activities > plastid-encoded RNA polymerase (PEP) complex > regulatory co-factor components > component TAC17 (6):
- Sspon.04G0001400-1A
- Sspon.04G0001400-3D
- Sspon.05G0004000-1A
- Sspon.05G0004000-1P
- Sspon.05G0004000-2C
- Sspon.05G0004000-3D

RNA biosynthesis > organelle machinery > RNA polymerase activities > plastid-encoded RNA polymerase (PEP) complex > regulatory co-factor components > component PRIN2 (2):
Sspon.02G0015300-3C, Sspon.02G0015300-4D

Identifier: 15.6.1.2.3
Parent bin: RNA biosynthesis > organelle machinery > RNA polymerase activities > plastid-encoded RNA polymerase (PEP) complex
Child terms with annotated genes: RNA biosynthesis > organelle machinery > RNA polymerase activities > plastid-encoded RNA polymerase (PEP) complex > regulatory co-factor components > component TAC5 (3); RNA biosynthesis > organelle machinery > RNA polymerase activities > plastid-encoded RNA polymerase (PEP) complex > regulatory co-factor components > FSD2-interacting component PRDA1 (3); RNA biosynthesis > organelle machinery > RNA polymerase activities > plastid-encoded RNA polymerase (PEP) complex > regulatory co-factor components > component TAC7 (2); RNA biosynthesis > organelle machinery > RNA polymerase activities > plastid-encoded RNA polymerase (PEP) complex > regulatory co-factor components > component TAC9 (3); RNA biosynthesis > organelle machinery > RNA polymerase activities > plastid-encoded RNA polymerase (PEP) complex > regulatory co-factor components > component TAC13 (3); RNA biosynthesis > organelle machinery > RNA polymerase activities > plastid-encoded RNA polymerase (PEP) complex > regulatory co-factor components > component TAC16 (2); RNA biosynthesis > organelle machinery > RNA polymerase activities > plastid-encoded RNA polymerase (PEP) complex > regulatory co-factor components > component TAC17 (6); RNA biosynthesis > organelle machinery > RNA polymerase activities > plastid-encoded RNA polymerase (PEP) complex > regulatory co-factor components > component PRIN2 (2)
